Organism: Escherichia coli O157:H7 str. TW14359
Category: Metabolite Pathway / Metabolic
Propagated by homology from SMP0001904

## Description
The pathway starts with trans-cinnamate interacting with a hydrogen ion, an oxygen molecule, and a NADH through a cinnamate dioxygenase resulting in a NAD and a cis-3-(3-Carboxyethenyl)-3,5-cyclohexadiene-1,2-diol which then interact together through a 2,3-dihydroxy-2,3-dihydrophenylpropionate dehydrogenase resulting in the release of a hydrogen ion, an NADH molecule and a 2,3 dihydroxy-trans-cinnamate. The second way by which the 2,3 dihydroxy-trans-cinnamate is acquired is through a 3-hydroxy-trans-cinnamate interacting with a hydrogen ion, a NADH and an oxygen molecule through a 3-(3-hydroxyphenyl)propionate 2-hydroxylase resulting in the release of a NAD molecule, a water molecule and a 2,3-dihydroxy-trans-cinnamate. The compound 2,3 dihydroxy-trans-cinnamate then interacts with an oxygen molecule through a 2,3-dihydroxyphenylpropionate 1,2-dioxygenase resulting in a hydrogen ion and a 2-hydroxy-6-oxonona-2,4,7-triene-1,9-dioate. The latter compound then interacts with a water molecule through a 2-hydroxy-6-oxononatrienedioate hydrolase resulting in a release of a hydrogen ion, a fumarate molecule and (2Z)-2-hydroxypenta-2,4-dienoate. The latter compound reacts spontaneously to isomerize into a 2-oxopent-4-enoate. This compound is then hydrated through a 2-oxopent-4-enoate hydratase resulting in a 4-hydroxy-2-oxopentanoate. This compound then interacts with a 4-hydroxy-2-ketovalerate aldolase resulting in the release of a pyruvate, and an acetaldehyde. The acetaldehyde then interacts with a coenzyme A and a NAD molecule through a acetaldehyde dehydrogenase resulting in a hydrogen ion, a NADH and an acetyl-coa which can be incorporated into the TCA cycle

## Compounds and other labels in the diagram
(2Z)-2-hydroxypenta-2,4-dienoate; 2-Hydroxy-2,4-pentadienoate; 2-Hydroxy-3-(4-hydroxyphenyl)propenoic acid; 2-Hydroxy-6-ketononadienedicarboxylate; 2-Hydroxy-6-ketononatrienedioate; 2-oxopent-4-enoate; 3-(2,3-dihydroxyphenyl)propanoate; 3-(3-Hydroxyphenyl)propanoic acid; 4-hydroxy-2-oxopentanoate; Acetaldehyde; Acetyl-CoA; cis-3-(3-Carboxyethenyl)-3,5-cyclohexadiene-1,2-diol; Fumaric acid; m-Coumaric acid; NAD; NADH; NAD  H+; Pyruvic acid; Succinic acid; trans-Cinnamic acid

## Reactions among these elements
1. (2Z)-2-hydroxypenta-2,4-dienoate => 2-oxopent-4-enoate
2. 2-Hydroxy-2,4-pentadienoate => 2-oxopent-4-enoate

## References
PMID 8752345, PMID 9098055, PMID 9278503, PMID 9205837, PMID 16738553, PMID 9603882, PMID 9758851

Pathway: 2-Oxopent-4-enoate Metabolism (SMP0473699)